Disease: Aland Island eye disease
Species: Mus musculus
Database: Rat Genome Database disease ontology annotations
Description: An eye disease characterized by fundus hypopigmentation, decreased visual acuity, nystagmus, astigmatism, myopia and defective darkness adaptation and has material basis in mutation in the CACNA1F gene.
Identifier: DOID:0050630
Synonyms: AIED; Forsius-Eriksson syndrome; Forsius-Eriksson type ocular albinism; ocular albinism, type II
Parent terms: is a X-linked recessive disease; is a retinal disease; is a Albinism
Evidence codes: ISO sequence orthology

Genes annotated directly (1):
- Cacna1f (calcium channel, voltage-dependent, alpha 1F subunit): ISO from CTD; ISO from OMIM; ISO from ClinVar PMID:11281458; 1 more
